A KEGG organism pathway
Organism: Corynebacterium gottingense (Prokaryotes > Bacteria > Actinomycetota > Corynebacterium)
Projected from a reference pathway through KEGG orthologs, so not all of it need apply to this organism.
Only part of this genome's gene assignments is listed here.

## Reaction sequence 1
1) D-Glucose 1-phosphate => dTDP-glucose. dTTP + D-Glucose 1-phosphate <=> Diphosphate + dTDP-glucose (R02328, EC 2.7.7.24). Catalysed by glucose-1-phosphate thymidylyltransferase: rmlA1 (CGOTT_01125).
2) dTDP-glucose => dTDP-4-oxo-6-deoxy-D-glucose. dTDP-glucose <=> dTDP-4-oxo-6-deoxy-D-glucose + H2O (R06513, EC 4.2.1.46). Catalysed by dTDP-glucose 4,6-dehydratase: rmlB (CGOTT_01140).
3) dTDP-4-oxo-6-deoxy-D-glucose <=> dTDP-4-dehydro-beta-L-rhamnose (R06514, EC 5.1.3.13). Catalysed by dTDP-4-dehydrorhamnose 3,5-epimerase/reductase: rmlD (CGOTT_01135).
4) dTDP-4-dehydro-beta-L-rhamnose => dTDP-L-rhamnose. dTDP-L-rhamnose + NADP+ <=> dTDP-4-dehydro-beta-L-rhamnose + NADPH + H+ (R02777, EC 1.1.1.133). Catalysed by dTDP-4-dehydrorhamnose 3,5-epimerase/reductase: rmlD.

This pathway is Polyketide sugar unit biosynthesis - Corynebacterium gottingense.
KEGG pathway cgoi00523
Class: Metabolism > Metabolism of terpenoids and polyketides

## Modules complete in this genome
  dTDP-L-Rha biosynthesis, Glc-1P => dTDP-L-Rha (M00793)
